Organism: Miscanthus sinensis
Source: MapMan bin assignment (PLAZA 5.0)

Genes assigned to this bin (2):
- Misin08G020100
- Misin07G021500

MapMan bin: Vesicle trafficking > post-Golgi trafficking > vesicle tethering > HOPS/CORVET tethering complexes > CORVET-specific component VPS8
Identifier: 22.3.4.9.8
Parent bin: Vesicle trafficking > post-Golgi trafficking > vesicle tethering > HOPS/CORVET tethering complexes
